Organism: Citrus clementina
Source: MapMan bin assignment (PLAZA 5.0)

Genes assigned to this bin (2):
- Ciclev10003306m.g
- LOC18042822 (sm-like protein LSM3B)

MapMan bin: RNA processing > pre-mRNA splicing > U6-associated LSm accessory ribonucleoprotein complex > component LSm3
Identifier: 16.2.3.3
Parent bin: RNA processing > pre-mRNA splicing > U6-associated LSm accessory ribonucleoprotein complex
